Heme biosynthesis in Sulfurovum NBC37-1

Genome GCF_000010345.1 (Campylobacterota); 11 of 14 orthologous groups present.

- GlnS, Glutamyl-tRNA synthetase (COG0008; EC 6.1.1.17): SUN_RS00560 (WP_011979801.1, 462 aa), SUN_RS05870 (WP_011980826.1, 428 aa), SUN_RS05875 (WP_011980827.1, 749 aa)
  tRNA(Glu) + L-glutamate + ATP = L-glutamyl-tRNA(Glu) + AMP + diphosphate
- HemA, Glutamyl-tRNA reductase (COG0373; EC 1.2.1.70): SUN_RS03310 (WP_011980330.1, 435 aa)
  (S)-4-amino-5-oxopentanoate + tRNA(Glu) + NADP(+) = L-glutamyl-tRNA(Glu) + NADPH + H(+)
- HemL, Glutamate-1-semialdehyde aminotransferase (COG0001; EC 5.4.3.8): SUN_RS06465 (WP_011980941.1, 430 aa)
  (S)-4-amino-5-oxopentanoate = 5-aminolevulinate
- HemB, Delta-aminolevulinic acid dehydratase (porphobilinogen synthase) (COG0113; EC 4.2.1.24): SUN_RS10835 (WP_012083856.1, 323 aa)
  2 5-aminolevulinate = porphobilinogen + 2 H2O + H(+)
- HemC, Porphobilinogen deaminase (COG0181; EC 2.5.1.61): SUN_RS03290 (WP_011980326.1, 323 aa)
  4 porphobilinogen + H2O = hydroxymethylbilane + 4 NH4(+)
- HemD, Uroporphyrinogen-III synthase (COG1587; EC 4.2.1.75): SUN_RS09800 (WP_012083655.1, 213 aa)
  hydroxymethylbilane = uroporphyrinogen III + H2O
- HemE, Uroporphyrinogen-III decarboxylase (COG0407; EC 4.1.1.37): SUN_RS08345 (WP_012083371.1, 346 aa)
  uroporphyrinogen III + 4 H(+) = coproporphyrinogen III + 4 CO2
- HemN, Coproporphyrinogen III oxidase, SAM-dependent (COG0635; EC 1.3.98.3): SUN_RS02345 (WP_011980147.1, 353 aa), SUN_RS10845 (WP_012083858.1, 455 aa)
  coproporphyrinogen III + 2 S-adenosyl-L-methionine = protoporphyrinogen IX + 2 5'-deoxyadenosine + 2 L-methionine + 2 CO2
- HemJ, Protoporphyrinogen oxidase HemJ (COG1981; EC 1.3.99.-): SUN_RS09575 (WP_012083609.1, 144 aa)
- HemH, Protoheme ferro-lyase (ferrochelatase) (COG0276; EC 4.99.1.1): SUN_RS08625 (WP_012083429.1, 316 aa)
- CysG2, Siroheme synthase (precorrin-2 oxidase/ferrochelatase domain) (COG1648; EC 1.3.1.76): SUN_RS01540 (WP_011979988.1, 188 aa)
  precorrin-2 + NAD(+) = sirohydrochlorin + NADH + 2 H(+)
Not found in this genome: HemF (COG0408), FldA (COG0716), HemY (COG1232)
